Pyridoxine 5'-phosphate biosynthesis in Celeribacter marinus

Class: Cofactor biosynthesis. Proteins placed by automatic annotation (unreviewed entries).

Sub-pathway: pyridoxine 5'-phosphate from D-erythrose 4-phosphate
Step 4 of 5: 4-hydroxythreonine-4-phosphate dehydrogenase (EC 1.1.1.262). Genes: pdxA (IMCC12053_309, A0A0N9ZC82)
  4-(phosphooxy)-L-threonine + NAD(+) = 3-amino-2-oxopropyl phosphate + CO2 + NADH [RHEA:32275]
Step 5 of 5: pyridoxine 5'-phosphate synthase (EC 2.6.99.2). Genes: pdxJ (IMCC12053_1525, A0A0N9ZYW9)
  3-amino-2-oxopropyl phosphate + 1-deoxy-D-xylulose 5-phosphate = pyridoxine 5'-phosphate + phosphate + 2 H2O + H(+) [RHEA:15265]
